Urea cycle in Clostridium sartagoforme

Class: Nitrogen metabolism. Proteins placed by automatic annotation (unreviewed entries).

Sub-pathway: L-ornithine and urea from L-arginine
Step 1 of 1: arginase (EC 3.5.3.1). Genes: rocF (E5347_00705, A0A4S2DNK1)
  L-arginine + H2O = urea + L-ornithine [RHEA:20569]
